MapMan bin: Protein homeostasis > ubiquitin-proteasome system > membrane-associated protein degradation > lipid droplet-associated protein degradation (LDAD) > substrate-to-CDC48 bridging factor (PUX10)
Species: Physcomitrium patens
Database: MapMan bin assignment (PLAZA 5.0)
Identifier: 19.2.4.4.1
Parent bin: Protein homeostasis > ubiquitin-proteasome system > membrane-associated protein degradation > lipid droplet-associated protein degradation (LDAD)

Genes assigned to this bin (3):
- LOC112281681 (plant UBX domain-containing protein 10)
- LOC112286440 (plant UBX domain-containing protein 10)
- LOC112292596 (plant UBX domain-containing protein 10)
